Phylloquinone biosynthesis in Crocosphaera watsonii WH 8501

Class: Cofactor biosynthesis. Proteins placed by automatic annotation (unreviewed entries).

Member: 2-succinyl-5-enolpyruvyl-6-hydroxy-3-cyclohexene-1-carboxylic-acid synthase (EC 2.2.1.9). Genes: menD (CwatDRAFT_5574, Q4C7L2)
  isochorismate + 2-oxoglutarate + H(+) = 5-enolpyruvoyl-6-hydroxy-2-succinyl-cyclohex-3-ene-1-carboxylate + CO2 [RHEA:25593]
Member: 1,4-dihydroxy-2-naphthoyl-CoA hydrolase (EC 3.1.2.28). Genes: CwatDRAFT_1216 (Q4BY52)
  1,4-dihydroxy-2-naphthoyl-CoA + H2O = 1,4-dihydroxy-2-naphthoate + CoA + H(+) [RHEA:26309]
Member: 1,4-dihydroxy-2-naphthoyl-CoA synthase (EC 4.1.3.36). Genes: menB (CwatDRAFT_4964, Q4C6T8)
  2-succinylbenzoyl-CoA + H(+) = 1,4-dihydroxy-2-naphthoyl-CoA + H2O [RHEA:26562]
Member: demethylphylloquinol methyltransferase (EC 2.1.1.329). Genes: menG (CwatDRAFT_4679, Q4C6A0)
  demethylphylloquinol + S-adenosyl-L-methionine = phylloquinol + S-adenosyl-L-homocysteine + H(+) [RHEA:40551]
Member: 2-carboxy-1,4-naphthoquinone phytyltransferase (EC 2.5.1.130). Genes: menA (CwatDRAFT_4882, Q4C789)
  2-carboxy-1,4-naphthoquinone + phytyl diphosphate + H(+) = demethylphylloquinone + CO2 + diphosphate [RHEA:47740]
Other members. Genes: CwatDRAFT_3459 (Q4C392)
